Phosphatidylglycerol biosynthesis in Clostridium sartagoforme

Class: Phospholipid metabolism. Proteins placed by automatic annotation (unreviewed entries).

Sub-pathway: phosphatidylglycerol from CDP-diacylglycerol
Step 1 of 2: CDP-diacylglycerol--glycerol-3-phosphate 1-phosphatidyltransferase (EC 2.7.8.5). Genes: pgsA (E5347_04030, A0A4S2DPD0)
  a CDP-1,2-diacyl-sn-glycerol + sn-glycerol 3-phosphate = a 1,2-diacyl-sn-glycero-3-phospho-(1'-sn-glycero-3'-phosphate) + CMP + H(+) [RHEA:12593]
